Upstream protein: THBS4
Organism: Homo sapiens
Modification: phosphorylation
Evidence: text mining, prediction, high-throughput screens or automatic expansion of pathway diagrams; not curated as such by hand; the effect may be indirect
Protein name: Thrombospondin-4

Proteins and sites reported downstream:
- HSF1: Ser326 [REACH; PMID 33407730]